Pathway: antipyrine drug pathway
Species: Canis lupus familiaris
Database: Rat Genome Database Pathway Ontology annotations
Description: The pharmacokinetics/pharmacodynamics of anitpyrine, an analgesic and antipyretic drug used to relieve pain and fever.  It is thought to inhibit prostaglandin biosynthesis. Genetic variations can result in changes in drug availability and can cause differences in the response of the organism to the drug.
Identifier: PW:0001665
Parent terms: is a analgesic and/or antipyretic drug pathway
Evidence codes: ISO sequence orthology

Genes annotated directly: ISO from SMPDB (25):
AKR1C3, ALOX12, ALOX12B, ALOX15, ALOX15B, ALOX5, CYP2B6, CYP2E1, CYP2J2, CYP2U1, EPHX2, GGT1, GPX1, LOC484867, LOC610164, LTA4H, LTC4S, PLA2G4B, PRXL2B, PTGDS, PTGES, PTGIS, PTGS1, PTGS2, TBXAS1
